Valine, leucine and isoleucine degradation - Enterococcus saccharolyticus
KEGG pathway esy00280
Organism: Enterococcus saccharolyticus (Prokaryotes > Bacteria > Bacilli > Enterococcus)
Projected from a reference pathway through KEGG orthologs, so not all of it need apply to this organism.
Only part of this genome's gene assignments is listed here.
Class: Metabolism > Amino acid metabolism

## Reactions
* Enzyme N6-(dihydrolipoyl)lysine => Enzyme N6-(lipoyl)lysine. Enzyme N6-(dihydrolipoyl)lysine + NAD+ <=> Enzyme N6-(lipoyl)lysine + NADH + H+ (R07618, EC 1.8.1.4). Catalysed by dihydrolipoyl dehydrogenase: lpdA (ACMHDP_03590).
* Acetyl-CoA + Acetoacetyl-CoA => (S)-3-Hydroxy-3-methylglutaryl-CoA. (S)-3-Hydroxy-3-methylglutaryl-CoA + CoA <=> Acetyl-CoA + H2O + Acetoacetyl-CoA (R01978, EC 2.3.3.10). Catalysed by hydroxymethylglutaryl-CoA synthase: ACMHDP_00335.
